DNA replication - Magallana angulata (Portugese oyster)
KEGG pathway canu03030
Organism: Magallana angulata (Portugese oyster) (Eukaryotes > Animals > other Protostomes > Mollusks)
Genes are placed on KEGG's reference pathway by orthology. The organism may not use every step.
Class: Genetic Information Processing > Replication and repair

## Genes
- 128165789: ribonuclease H1-like [K03469; EC 3.1.26.4]
- 128187825: replication protein A 70 kDa DNA-binding subunit-like [K07466]
- 128165869: proliferating cell nuclear antigen-like [K04802]
- 128190739: DNA replication ATP-dependent helicase/nuclease DNA2-like isoform X1 [K10742; EC 5.6.2.3, 3.1.-.-]
- 128190170: flap endonuclease 1-like [K04799; EC 3.1.-.-]
- 128166849: DNA ligase 1-like [K10747; EC 6.5.1.1, 6.5.1.6, 6.5.1.7]
- 128179564: DNA polymerase alpha catalytic subunit-like [K02320; EC 2.7.7.7]
- 128177464: DNA polymerase alpha subunit B-like [K02321]
- 128157471: DNA primase small subunit-like [K02684; EC 2.7.7.102]
- 128165473: DNA primase large subunit-like [K02685]
- 128158956: DNA polymerase delta catalytic subunit-like [K02327; EC 2.7.7.7]
- 128178602: DNA polymerase delta subunit 2-like [K02328]
- 128181147: DNA polymerase delta subunit 3-like isoform X1 [K03504]
- 128191778: DNA polymerase epsilon catalytic subunit A-like [K02324; EC 2.7.7.7]
- 128176529: DNA polymerase epsilon subunit 2-like [K02325; EC 2.7.7.7]
- 128157470: DNA polymerase epsilon subunit 3-like [K02326; EC 2.7.7.7]
- 128175198: DNA polymerase epsilon subunit 4-like [K03506; EC 2.7.7.7]
- 128160289: DNA replication licensing factor mcm2-like [K02540; EC 5.6.2.3]
- 128183222: zygotic DNA replication licensing factor mcm3-like [K02541; EC 5.6.2.3]
- 128188404: DNA replication licensing factor mcm4-A-like [K02212; EC 5.6.2.3]
- 128176531: DNA replication licensing factor mcm5-like [K02209; EC 5.6.2.3]
- 128183953: zygotic DNA replication licensing factor mcm6-like [K02542; EC 5.6.2.3]
- 128179772: DNA replication licensing factor mcm7-like [K02210; EC 5.6.2.3]
- 128168076: replication protein A 32 kDa subunit-A-like [K10739]
- 128192303: replication protein A 14 kDa subunit-like [K10740]
- 128180049: replication factor C subunit 1-like isoform X1 [K10754]
- 128180163: replication factor C subunit 4-like [K10755]
- 128188708: replication factor C subunit 2-like isoform X1 [K10755]
- 128191509: replication factor C subunit 3-like [K10756]
- 128186805: replication factor C subunit 5-like [K10756]
- 128181255: ribonuclease H2 subunit A-like [K10743; EC 3.1.26.4]
- 128180601: ribonuclease H2 subunit B-like [K10744]
- 128175031: ribonuclease H2 subunit C-like [K10745]
